Tetrahydrofolate interconversion in Carboxydothermus pertinax

Class: One-carbon metabolism. Proteins placed by automatic annotation (unreviewed entries).

Member: glycine hydroxymethyltransferase (EC 2.1.2.1). Genes: glyA (cpu_07080, A0A1L8CTF8)
  (6R)-5,10-methylene-5,6,7,8-tetrahydrofolate + glycine + H2O = (6S)-5,6,7,8-tetrahydrofolate + L-serine [RHEA:15481]
Member: methylenetetrahydrofolate reductase (NADH) (EC 1.5.1.54); methylenetetrahydrofolate reductase [NAD(P)H] (EC 1.5.1.20). Genes: cpu_10040 (A0A1L8CUE6)
  (6S)-5-methyl-5,6,7,8-tetrahydrofolate + NAD(+) = (6R)-5,10-methylene-5,6,7,8-tetrahydrofolate + NADH + H(+) [RHEA:19821]
Member: formate--tetrahydrofolate ligase (EC 6.3.4.3). Genes: fhs (cpu_17180, A0A1L8CWA4)
  (6S)-5,6,7,8-tetrahydrofolate + formate + ATP = (6R)-10-formyltetrahydrofolate + ADP + phosphate [RHEA:20221]
Member: methylenetetrahydrofolate dehydrogenase (NADP(+)) (EC 1.5.1.5); methenyltetrahydrofolate cyclohydrolase (EC 3.5.4.9). Genes: folD (cpu_19410, A0A1L8CX16)
  (6R)-5,10-methylene-5,6,7,8-tetrahydrofolate + NADP(+) = (6R)-5,10-methenyltetrahydrofolate + NADPH [RHEA:22812]
  (6R)-5,10-methenyltetrahydrofolate + H2O = (6R)-10-formyltetrahydrofolate + H(+) [RHEA:23700]
